# Protein modification > cysteine disulfide formation > endoplasmic reticulum

Organism: Spirodela polyrhiza
Source: MapMan bin assignment (MapMan store resource 545)

Protein modification > cysteine disulfide formation > endoplasmic reticulum > thiol-disulfide oxidoreductase (ERO) (1):
spipo24g0020500

Protein modification > cysteine disulfide formation > endoplasmic reticulum > protein disulfide isomerase (PDI-M) (1):
- spipo12g0000400

Protein modification > cysteine disulfide formation > endoplasmic reticulum > protein disulfide isomerase (PDI-B) (1):
- spipo7g0042200

Protein modification > cysteine disulfide formation > endoplasmic reticulum > protein disulfide isomerase (PDI-L) (3):
- spipo1g0001400
- spipo30g0002100
- spipo5g0054400

Protein modification > cysteine disulfide formation > endoplasmic reticulum > protein disulfide isomerase (PDI-A) (4):
spipo29g0018900, spipo3g0026900, spipo29g0003000, spipo12g0000400

Protein modification > cysteine disulfide formation > endoplasmic reticulum > protein disulfide isomerase (PDI-S) (2):
- spipo29g0003000
- spipo3g0026900

Identifier: 18.12.1
Parent bin: Protein modification > cysteine disulfide formation
Child terms with annotated genes: Protein modification > cysteine disulfide formation > endoplasmic reticulum > thiol-disulfide oxidoreductase (ERO) (1); Protein modification > cysteine disulfide formation > endoplasmic reticulum > protein disulfide isomerase (PDI-M) (1); Protein modification > cysteine disulfide formation > endoplasmic reticulum > protein disulfide isomerase (PDI-B) (1); Protein modification > cysteine disulfide formation > endoplasmic reticulum > protein disulfide isomerase (PDI-L) (3); Protein modification > cysteine disulfide formation > endoplasmic reticulum > protein disulfide isomerase (PDI-A) (4); Protein modification > cysteine disulfide formation > endoplasmic reticulum > protein disulfide isomerase (PDI-S) (2)
